L-proline biosynthesis in Neisseria lactamica

Class: Amino-acid biosynthesis. Proteins placed by automatic annotation (unreviewed entries).

Sub-pathway: L-glutamate 5-semialdehyde from L-glutamate
Step 1 of 2: glutamate 5-kinase (EC 2.7.2.11). Genes: proB (NCTC10616_00642, A0A1V0DUK4)
  L-glutamate + ATP = L-glutamyl 5-phosphate + ADP [RHEA:14877]
Step 2 of 2: glutamate-5-semialdehyde dehydrogenase (EC 1.2.1.41). Genes: proA (NCTC10616_00641, A0A378VFC7)
  L-glutamate 5-semialdehyde + phosphate + NADP(+) = L-glutamyl 5-phosphate + NADPH + H(+) [RHEA:19541]

Sub-pathway: L-proline from L-glutamate 5-semialdehyde
Step 1 of 1: pyrroline-5-carboxylate reductase (EC 1.5.1.2). Genes: proC (NCTC10616_01779, A0A378VMQ2)
  L-proline + NADP(+) = (S)-1-pyrroline-5-carboxylate + NADPH + 2 H(+) [RHEA:14109]
  L-proline + NAD(+) = (S)-1-pyrroline-5-carboxylate + NADH + 2 H(+) [RHEA:14105]
